Organism: Durio zibethinus
Source: MapMan bin assignment (PLAZA 5.0)

Component PIG-K (2):
Duzib128G2034, Duzib177G0027

Component PIG-S (2):
Duzib138G1946, Duzib211G0174

Component PIG-T (2):
Duzib138G1384, Duzib211G0096

Component PIG-U (1):
Duzib052G1148

Component GAA1 (1):
Duzib147G1248

MapMan bin: Protein modification > lipidation > glycophosphatidylinositol (GPI) anchor addition > GPI transamidase complex
Identifier: 18.3.4.2
Parent bin: Protein modification > lipidation > glycophosphatidylinositol (GPI) anchor addition
Child terms with annotated genes: Protein modification > lipidation > glycophosphatidylinositol (GPI) anchor addition > GPI transamidase complex > component PIG-K (2); Protein modification > lipidation > glycophosphatidylinositol (GPI) anchor addition > GPI transamidase complex > component PIG-S (2); Protein modification > lipidation > glycophosphatidylinositol (GPI) anchor addition > GPI transamidase complex > component PIG-T (2); Protein modification > lipidation > glycophosphatidylinositol (GPI) anchor addition > GPI transamidase complex > component PIG-U (1); Protein modification > lipidation > glycophosphatidylinositol (GPI) anchor addition > GPI transamidase complex > component GAA1 (1)
